# Bacterial chemotaxis - Ralstonia nicotianae
KEGG pathway rnc02030
Organism: Ralstonia nicotianae (Prokaryotes > Bacteria > Betaproteobacteria > Ralstonia)
The steps and any description are KEGG's general ones. This genome's genes are matched to them by orthology.
Class: Cellular Processes > Cell motility

[Interactions and regulation (reference wiring, genes placed by orthology)]
- cheA activates cheY/GO999_20950 [cheY], cheB and GO999_17030 [cheV] by phosphorylation.
- cheB activates and inhibits GO999_18230 [mcp] group (GO999_18230 [mcp], GO999_19530 [mcp], GO999_20690 [mcp], GO999_00715 [mcp], GO999_01210 [mcp], GO999_02960 [mcp], GO999_10675 [mcp], GO999_10680 [mcp], GO999_13600 [mcp], GO999_07120 [mcp], GO999_23465 [tsr], GO999_24425 [tsr], GO999_20935 [tsr], GO999_09035 [tsr]) and GO999_23285 [aer]/GO999_20150 [aer] by demethylation.
- GO999_23285 [aer]/GO999_20150 [aer] activates the complex of GO999_20940 [cheW] + cheA.
- GO999_18230 [mcp] group activates the complex of GO999_20940 [cheW] + cheA.
- cheY/GO999_20950 [cheY] acts indirectly on the complex of fliN + fliM + fliG.
- The complex of fliN + fliM + fliG acts indirectly on the complex of motA + motB.
- cheD activates GO999_18230 [mcp] group and GO999_23285 [aer]/GO999_20150 [aer].
- GO999_20930 [cheR] activates and inhibits GO999_18230 [mcp] group and GO999_23285 [aer]/GO999_20150 [aer] by methylation.
- cheZ inhibits cheY/GO999_20950 [cheY] by dephosphorylation.
- fliN inhibits cheY/GO999_20950 [cheY] by dephosphorylation.
- D-Ribose activates GO999_19160 [rbsB]/GO999_11400 [rbsB].
- Serine activates GO999_23465 [tsr] group (GO999_23465 [tsr], GO999_24425 [tsr], GO999_20935 [tsr], GO999_09035 [tsr]).
- GO999_23465 [tsr] group activates the complex of GO999_20940 [cheW] + cheA.

[Genes]
- GO999_18230: HAMP domain-containing protein [K03406]
- GO999_19530: hypothetical protein [K03406]
- GO999_20690: HAMP domain-containing protein [K03406]
- GO999_00715: HAMP domain-containing protein [K03406]
- GO999_01210: HAMP domain-containing protein [K03406]
- GO999_02960: hypothetical protein [K03406]
- GO999_10675: HAMP domain-containing protein [K03406]
- GO999_10680: chemotaxis protein [K03406]
- GO999_13600: HAMP domain-containing protein [K03406]
- GO999_07120: methyl-accepting chemotaxis protein [K03406]
- GO999_23465: HAMP domain-containing protein [K05874]
- GO999_24425: HAMP domain-containing protein [K05874]
- GO999_20935: HAMP domain-containing protein [K05874]
- GO999_09035: HAMP domain-containing protein [K05874]
- GO999_23285: PAS domain-containing protein [K03776]
- GO999_20150: PAS domain-containing protein [K03776]
- GO999_19160: substrate-binding domain-containing protein [K10439]
- GO999_11400: substrate-binding domain-containing protein [K10439]
- cheA (GO999_20945): chemotaxis protein CheA [K03407; EC 2.7.13.3]
- GO999_20940: chemotaxis protein CheW [K03408]
- cheY (GO999_20915): chemotaxis protein CheY [K03413]
- GO999_20950: response regulator [K03413]
- cheY (GO999_12860): chemotaxis protein CheY [K03413]
- cheZ (GO999_20910): protein phosphatase CheZ [K03414]
- cheZ (GO999_12855): protein phosphatase CheZ [K03414]
- cheB (GO999_20920): chemotaxis-specific protein-glutamate methyltransferase CheB [K03412; EC 3.1.1.61, 3.5.1.44]
- GO999_17030: response regulator [K03415]
- cheD (GO999_20925): chemoreceptor glutamine deamidase CheD [K03411; EC 3.5.1.44]
- GO999_20930: chemotaxis protein CheR [K00575; EC 2.1.1.80]
- fliG (GO999_23925): flagellar motor switch protein FliG [K02410]
- fliM (GO999_23860): flagellar motor switch protein FliM [K02416]
- fliN (GO999_23855): flagellar motor switch protein FliN [K02417]
- motA (GO999_20960): flagellar motor stator protein MotA [K02556]
- motB (GO999_20955): flagellar motor protein MotB [K02557]
